A KEGG organism pathway
Organism: Eurytemora carolleeae (Eukaryotes > Animals > other Arthropods > Crustaceans)
The steps and any description are KEGG's general ones. This genome's genes are matched to them by orthology.

Reaction sequence 1:
Step 1: L-Tyrosine => 3-(4-Hydroxyphenyl)pyruvate. L-Tyrosine + 2-Oxoglutarate <=> 3-(4-Hydroxyphenyl)pyruvate + L-Glutamate (R00734, EC 2.6.1.1, 2.6.1.5). Catalysed by tyrosine aminotransferase: 111715758; aspartate aminotransferase, cytoplasmic: 111701246; aspartate aminotransferase, mitochondrial: Got2 (111718394). Alternatively: L-Tyrosine + H2O + Oxygen <=> 3-(4-Hydroxyphenyl)pyruvate + Ammonia + Hydrogen peroxide (R00729, EC 1.4.3.2). Catalysed by L-amino-acid oxidase: 111712914.
Step 2: 3-(4-Hydroxyphenyl)pyruvate => Homogentisate. 3-(4-Hydroxyphenyl)pyruvate + Oxygen <=> Homogentisate + CO2 (R02521, EC 1.13.11.27). Catalysed by 4-hydroxyphenylpyruvate dioxygenase: 111705002.
Step 3: Homogentisate => 4-Maleylacetoacetate. Homogentisate + Oxygen <=> 4-Maleylacetoacetate (R02519, EC 1.13.11.5). Catalysed by homogentisate 1,2-dioxygenase: hgo (111696234).
Step 4: 4-Maleylacetoacetate <=> 4-Fumarylacetoacetate (R03181, EC 5.2.1.2). Catalysed by maleylacetoacetate isomerase: 111694810, 111695294.
Step 5: 4-Fumarylacetoacetate => Acetoacetate + Fumarate. Acetoacetate + Fumarate <=> 4-Fumarylacetoacetate + H2O (R01364, EC 3.7.1.2). Catalysed by fumarylacetoacetase: Faa (111698915).

Reaction sequence 2 (genes listed for only part of it):
Step 1: L-Tyrosine => 3,4-Dihydroxy-L-phenylalanine. Tetrahydrobiopterin + L-Tyrosine + Oxygen <=> 3,4-Dihydroxy-L-phenylalanine + Dihydrobiopterin + H2O (R01815, EC 1.14.16.2). Catalysed by tyrosine 3-monooxygenase: 111708445.
Step 2: 3,4-Dihydroxy-L-phenylalanine => Dopamine. 3,4-Dihydroxy-L-phenylalanine <=> Dopamine + CO2 (R02080, EC 4.1.1.28). Catalysed by aromatic-L-amino-acid/L-tryptophan decarboxylase: 111697902.
Step 3: Dopamine => L-Noradrenaline. Dopamine + 2 Ascorbate + Oxygen <=> L-Noradrenaline + 2 Monodehydroascorbate + H2O (R02535, EC 1.14.17.1). Catalysed by dopamine beta-monooxygenase: 111710478.
Step 4: L-Noradrenaline => L-Adrenaline. Reaction R02533. No gene is listed for this step.

Further reactions:
L-Tyrosine => Tyramine. L-Tyrosine <=> Tyramine + CO2 (R00736, EC 4.1.1.28). Catalysed by aromatic-L-amino-acid/L-tryptophan decarboxylase: 111697902.
Tyramine => 4-Hydroxyphenylacetaldehyde. Tyramine + H2O + Oxygen <=> 4-Hydroxyphenylacetaldehyde + Ammonia + Hydrogen peroxide (R02382, EC 1.4.3.4). Catalysed by monoamine oxidase: shps (111704828).
3-Fumarylpyruvate => Pyruvate + Fumarate. 3-Fumarylpyruvate + H2O <=> Fumarate + Pyruvate (R01085, EC 3.7.1.5). Catalysed by acylpyruvate hydrolase: 111697888, 111710211.
3-(4-Hydroxyphenyl)pyruvate <=> 2-Hydroxy-3-(4-hydroxyphenyl)propenoate (R03342, EC 5.3.2.1). Catalysed by phenylpyruvate tautomerase: 111703199.
2,4-Dihydroxyhept-2-enedioate => Succinate semialdehyde. Succinate semialdehyde + Pyruvate <=> 2,4-Dihydroxyhept-2-enedioate (R01647, EC 4.1.2.52). Catalysed by 4-hydroxy-2-oxoheptanedioate aldolase: 111714094.
Dopamine => 3,4-Dihydroxyphenylacetaldehyde. Dopamine + H2O + Oxygen <=> 3,4-Dihydroxyphenylacetaldehyde + Ammonia + Hydrogen peroxide (R04300, EC 1.4.3.4). Catalysed by monoamine oxidase: shps.
3-Methoxytyramine => 3-Methoxy-4-hydroxyphenylacetaldehyde. 3-Methoxytyramine + H2O + Oxygen <=> 3-Methoxy-4-hydroxyphenylacetaldehyde + Hydrogen peroxide + Ammonia (R04890, EC 1.4.3.4). Catalysed by monoamine oxidase: shps.
L-Noradrenaline => 3,4-Dihydroxymandelaldehyde. L-Noradrenaline + H2O + Oxygen <=> 3,4-Dihydroxymandelaldehyde + Ammonia + Hydrogen peroxide (R02532, EC 1.4.3.4). Catalysed by monoamine oxidase: shps.
L-Normetanephrine => 3-Methoxy-4-hydroxyphenylglycolaldehyde. L-Normetanephrine + H2O + Oxygen <=> 3-Methoxy-4-hydroxyphenylglycolaldehyde + Ammonia + Hydrogen peroxide (R04893, EC 1.4.3.4). Catalysed by monoamine oxidase: shps.
L-Adrenaline => 3,4-Dihydroxymandelaldehyde. L-Adrenaline + H2O + Oxygen <=> 3,4-Dihydroxymandelaldehyde + Methylamine + Hydrogen peroxide (R02919, EC 1.4.3.4). Catalysed by monoamine oxidase: shps.
L-Metanephrine => 3-Methoxy-4-hydroxyphenylglycolaldehyde. L-Metanephrine + H2O + Oxygen <=> 3-Methoxy-4-hydroxyphenylglycolaldehyde + Hydrogen peroxide + Methylamine (R04894, EC 1.4.3.4). Catalysed by monoamine oxidase: shps.
3,4-Dihydroxyphenylethyleneglycol <=> 3,4-Dihydroxymandelaldehyde. 3,4-Dihydroxyphenylethyleneglycol + NAD+ <=> 3,4-Dihydroxymandelaldehyde + NADH + H+ (R04880, EC 1.1.1.1). Catalysed by S-(hydroxymethyl)glutathione dehydrogenase / alcohol dehydrogenase: Fdh (111699761), 111700050, 111715141.

Other genes on the map:
Tdc2 (111709425): tyrosine decarboxylase [K22329; EC 4.1.1.25]
111698039: amine oxidase [flavin-containing] B

This pathway is Tyrosine metabolism - Eurytemora carolleeae.
KEGG pathway eaf00350
Class: Metabolism > Amino acid metabolism

Modules complete in this genome:
Tyrosine degradation, tyrosine => homogentisate (M00044)
